Hydrogen sulfide biosynthesis in Desmonostoc muscorum LEGE 12446

Class: Sulfur metabolism. Proteins placed by automatic annotation (unreviewed entries).

Sub-pathway: sulfite from sulfate
Step 1 of 3: sulfate adenylyltransferase (EC 2.7.7.4). Genes: sat (IQ276_34275, A0A8J7D3R5)
  sulfate + ATP + H(+) = adenosine 5'-phosphosulfate + diphosphate [RHEA:18133]
Step 2 of 3: adenylyl-sulfate kinase (EC 2.7.1.25). Genes: cysC (IQ276_16000, A0A8J6ZWM7)
  adenosine 5'-phosphosulfate + ATP = 3'-phosphoadenylyl sulfate + ADP + H(+) [RHEA:24152]
Step 3 of 3: phosphoadenylyl-sulfate reductase (thioredoxin) (EC 1.8.4.8). Genes: cysH (IQ276_28180, A0A8J6ZRZ2)
  [thioredoxin]-disulfide + sulfite + adenosine 3',5'-bisphosphate + 2 H(+) = [thioredoxin]-dithiol + 3'-phosphoadenylyl sulfate [RHEA:11724]
